One subsystem of EMBL GEMs Borrelia miyamotoi LB 2001, a genome-scale metabolic model of Borrelia miyamotoi LB 2001: 29 reactions and 7 genes.
The model file names no subsystems; reactions are grouped by the subsystem or pathway that their identifiers have in BiGG, VMH, KEGG or MetaCyc, so a group may be only a fragment of its pathway.

- Acetaldehyde [extracellular space] <-> Acetaldehyde [cytosol]. Acetaldehyde reversible transport, spontaneous (no gene).
- Phosphoenolpyruvate [cytosol] + N-Acetyl-D-mannosamine [extracellular space] -> N-Acetyl-D-mannosamine 6-phosphate [cytosol] + Pyruvate [cytosol]. N-acetyl-D-mannosamine transport via PTS, no gene assigned.
- Acetate [extracellular space] + H+ [extracellular space] <-> Acetate [cytosol] + H+ [cytosol]. Acetate reversible transport via proton symport, no gene assigned.
- D Arabinose [extracellular space] <-> D Arabinose [cytosol]. D arabinose reversible transport, no gene assigned.
- Benzoate [extracellular space] <-> Benzoate [cytosol]. Benzoate transport (diffusion), spontaneous (no gene).
- Choline [extracellular space] + H+ [extracellular space] <-> Choline [cytosol] + H+ [cytosol]. Choline transport via proton symport, no gene assigned.
- CO2 [extracellular space] <-> CO2 [cytosol]. CO2 transporter via diffusion, spontaneous (no gene).
- Deoxyadenosine [extracellular space] + H+ [extracellular space] -> Deoxyadenosine [cytosol] + H+ [cytosol]. Deoxyadenosine transport in via proton symport, no gene assigned.
- Deoxycytidine [extracellular space] + H+ [extracellular space] -> Deoxycytidine [cytosol] + H+ [cytosol]. Deoxycytidine transport in via proton symport, no gene assigned.
- H+ [extracellular space] + D-Lactate [extracellular space] <-> H+ [cytosol] + D-Lactate [cytosol]. D lactate transport via proton symport, encoded by WP_043867880.1.
- D-Glyceraldehyde [extracellular space] <-> D-Glyceraldehyde [cytosol]. Glyceraldehyde facilitated diffusion, encoded by WP_020954628.1.
- Glycolate [extracellular space] + H+ [extracellular space] <-> Glycolate [cytosol] + H+ [cytosol]. Glycolate transport via proton symport, reversible, no gene assigned.
- Glycerol [cytosol] <-> Glycerol [extracellular space]. Glycerol transport via channel, encoded by WP_020954628.1.
- Guanine [extracellular space] + H+ [extracellular space] -> Guanine [cytosol] + H+ [cytosol]. Guanine reversible transport via proton symport, encoded by WP_044555121.1.
- H2O [extracellular space] <-> H2O [cytosol]. H2O transport via diffusion, spontaneous (no gene).
- Hydrogen sulfide [extracellular space] <-> Hydrogen sulfide [cytosol]. H2St, spontaneous (no gene).
- H+ [extracellular space] + Hypoxanthine [extracellular space] -> H+ [cytosol] + Hypoxanthine [cytosol]. Hypoxanthine reversible transport via proton symport, encoded by WP_044555121.1.
- H+ [extracellular space] + Potassium [extracellular space] -> H+ [cytosol] + Potassium [cytosol]. Potassium reversible transport  via proton symport, encoded by WP_020955086.1 or (WP_020955086.1 and WP_043867828.1).
- H+ [extracellular space] + L-Lactate [extracellular space] <-> H+ [cytosol] + L-Lactate [cytosol]. L lactate reversible transport via proton symport, no gene assigned.
- H+ [extracellular space] + L-Lysine [extracellular space] -> H+ [cytosol] + L-Lysine [cytosol]. L lysine reversible transport via proton symport, no gene assigned.
- H+ [extracellular space] + L-Methionine [extracellular space] <-> H+ [cytosol] + L-Methionine [cytosol]. L methionine reversible transport via proton symport, no gene assigned.
- Sodium [cytosol] + H+ [extracellular space] -> H+ [cytosol] + Sodium [extracellular space]. Sodium proton antiporter  HNA is 11, encoded by WP_020954996.1.
- Ammonium [extracellular space] <-> Ammonium [cytosol]. Ammonia reversible transport, spontaneous (no gene).
- H2O [cytosol] + NMN [extracellular space] -> H+ [cytosol] + Nicotinamide [cytosol] + Alpha-D-Ribose 5-phosphate [cytosol]. NMN transport via NMN glycohydrolase (EC 3.2.2.14), no gene assigned.
- H+ [extracellular space] + NMN [extracellular space] -> H+ [cytosol] + NMN [cytosol]. Nmntp, no gene assigned.
- O2 [extracellular space] <-> O2 [cytosol]. O2 transport  diffusion, spontaneous (no gene).
- Sodium [extracellular space] + (R)-Pantothenate [extracellular space] <-> Sodium [cytosol] + (R)-Pantothenate [cytosol]. Pantothenate sodium symporter, encoded by WP_082002182.1.
- H+ [extracellular space] + Thiamin [extracellular space] -> H+ [cytosol] + Thiamin [cytosol]. Thiamine transport in via proton symport, no gene assigned.
- Urea [extracellular space] <-> Urea [cytosol]. Urea transport via facilitate diffusion, encoded by WP_020954628.1.

Subsystem: Transport, extracellular